Organism: Glarea lozoyensis ATCC 20868. Proteins placed by automatic annotation (unreviewed entries).

Other members. Genes: GLAREA_11710 (S3CIP2), GLAREA_08403 (S3CXI9), GLAREA_03346 (S3CZQ6), GLAREA_07587 (S3D5P9), GLAREA_02050 (S3DHT4), GLAREA_09182 (S3DIM6), GLAREA_04709 (S3DN56), GLAREA_08904 (S3DXV1)

Pathway: cellulose degradation (glycan metabolism) in Glarea lozoyensis ATCC 20868.
